A KEGG organism pathway
Organism: Bordetella parapertussis 12822 (Prokaryotes > Bacteria > Betaproteobacteria > Bordetella)
The steps and any description are KEGG's general ones. This genome's genes are matched to them by orthology.

Reactions
- 2,5-Dioxopentanoate => 2-Oxoglutarate. 2,5-Dioxopentanoate + NADP+ + H2O <=> 2-Oxoglutarate + NADPH + H+ (R00264, EC 1.2.1.26). Catalysed by 2,5-dioxopentanoate dehydrogenase: BPP2085.
- D-Ornithine <=> 5-Amino-2-oxopentanoic acid. D-Ornithine + 2-Oxo acid <=> 5-Amino-2-oxopentanoic acid + D-Amino acid (R02459, EC 2.6.1.21). Catalysed by D-alanine transaminase: BPP0330.
- D-Arginine <=> 5-Guanidino-2-oxopentanoate. D-Arginine + 2-Oxo acid <=> 5-Guanidino-2-oxopentanoate + D-Amino acid (R02924, EC 2.6.1.21). Catalysed by D-alanine transaminase: BPP0330.
- L-Alanine <=> D-Alanine (R00401, EC 5.1.1.1). Catalysed by alanine racemase: dadX (BPP1835), alr (BPP2247).
- D-Alanine <=> Pyruvate. D-Alanine + 2-Oxoglutarate <=> Pyruvate + D-Glutamate (R01148, EC 2.6.1.21). Catalysed by D-alanine transaminase: BPP0330.
- D-Alanine => D-Alanyl-D-alanine. ATP + 2 D-Alanine <=> ADP + Orthophosphate + D-Alanyl-D-alanine (R01150, EC 6.3.2.4). Catalysed by D-alanine-D-alanine ligase: ddlB (BPP3750).
- D-Alanine <=> Pyruvate. D-Amino acid + Pyruvate <=> 2-Oxo acid + D-Alanine (R01344, EC 2.6.1.21). Catalysed by D-alanine transaminase: BPP0330.
- D-Alanine => O-D-Alanyl-poly(ribitol phosphate). ATP + D-Alanine + Poly(ribitol phosphate) <=> AMP + Diphosphate + O-D-Alanyl-poly(ribitol phosphate) (R02718, EC 6.1.1.13). Catalysed by D-alanine--poly(phosphoribitol) ligase subunit 1: dltA (BPP3907); D-alanine--poly(phosphoribitol) ligase subunit 2: BPP3911.
- L-Aspartate <=> D-Aspartate (R00491, EC 5.1.1.13). Catalysed by aspartate racemase: BPP2936, BPP4079.
- D-Glutamate => UDP-N-acetylmuramoyl-L-alanyl-D-glutamate. ATP + UDP-N-acetylmuramoyl-L-alanine + D-Glutamate <=> ADP + Orthophosphate + UDP-N-acetylmuramoyl-L-alanyl-D-glutamate (R02783, EC 6.3.2.9). Catalysed by UDP-N-acetylmuramoylalanine--D-glutamate ligase: murD (BPP3754).
- D-Phenylalanine => Phenylpyruvate. D-Phenylalanine + H2O + Quinone <=> Phenylpyruvate + Ammonia + Hydroquinone (R01374, EC 1.4.5.1). Catalysed by D-amino-acid dehydrogenase: dadA (BPP1901), dadA3 (BPP2721), dadA (BPP3086), BPP3738.
- D-Phenylalanine <=> Phenylpyruvate. D-Phenylalanine + 2-Oxoglutarate <=> Phenylpyruvate + D-Glutamate (R01582, EC 2.6.1.21). Catalysed by D-alanine transaminase: BPP0330.
- LL-2,6-Diaminoheptanedioate <=> meso-2,6-Diaminoheptanedioate (R02735, EC 5.1.1.7). Catalysed by diaminopimelate epimerase: dapF (BPP0189).
- meso-2,6-Diaminoheptanedioate => L-Lysine. meso-2,6-Diaminoheptanedioate <=> L-Lysine + CO2 (R00451, EC 4.1.1.20). Catalysed by diaminopimelate decarboxylase: lysA (BPP0068).
- D-Lysine => 6-Amino-2-oxohexanoate. D-Lysine + 2-Oxo acid <=> 6-Amino-2-oxohexanoate + D-Amino acid (R02851, EC 2.6.1.21). Catalysed by D-alanine transaminase: BPP0330.

Name of this pathway: D-Amino acid metabolism - Bordetella parapertussis 12822
KEGG pathway bpa00470
Class: Metabolism > Metabolism of other amino acids
